A KEGG organism pathway
Organism: Mus pahari (shrew mouse) (Eukaryotes > Animals > Mammals > Rodents)
Derived from the reference map by orthology, which does not show that the pathway is active here.

[Interactions and regulation (reference wiring, genes placed by orthology)]
* Key: -> activation, -| inhibition, => induced expression, =| repressed expression, --- binding, -+- dissociation, ..> indirect effect, -/- lost interaction, ... state change.
* Cdh1 -> Ctnnb1
* Ctnnb1 is linked to Ctnna2/Ctnna3/Ctnna1 and Arhgap10 (relation type not given)
* Arhgap10 -> Actb/Actg1
* Cbl ubiquitinates Met
* Met phosphorylates Gab1
* Gab1 -> Pik3r3 group (Pik3r3, Pik3r1, Pik3r2, Pik3ca, Pik3cd, Pik3cb); Crkl/Crk
* Pik3r3 group -> Cdc42
* Cdc42 -> Wasl
* Wasl -> Actr2 group (Actr2, Actr3b, Actr3, Arpc5l, Arpc5, Arpc4, Arpc3, Arpc1b, Arpc1a, Arpc2)
* Actr2 group -> Actb/Actg1
* Crkl/Crk -> Dock1
* Dock1 -> Rac1
* Rac1 -> Wasf1/Wasf2
* Wasf1/Wasf2 -> Actr2 group
* Src -> Cttn/Hcls1; Ptk2
* Cttn/Hcls1 -> Dnm1/Dnm3/Dnm2
* Ptk2 -> Bcar1
* Bcar1 phosphorylates Pxn
* Pxn -> Actb/Actg1
* Fn1 -> Itga5/Itgb1
* Itga5/Itgb1 -> Ilk
* Ilk phosphorylates Pxn
* Arhgef26 -> Rhog
* Rhog -> Elmo1/Elmo2/Elmo3
* Elmo1/Elmo2/Elmo3 -> Dock1
* Rhoa/110326378 [RHOA] -> Actb/Actg1
* Vcl -> Actb/Actg1

[Genes]
* Pik3ca (110319750): phosphatidylinositol 4,5-bisphosphate 3-kinase catalytic subunit alpha isoform isoform X1 [K00922; EC 2.7.1.153]
* Pik3cd (110323448): phosphatidylinositol 4,5-bisphosphate 3-kinase catalytic subunit delta isoform isoform X1 [K00922; EC 2.7.1.153]
* Pik3cb (110327251): phosphatidylinositol 4,5-bisphosphate 3-kinase catalytic subunit beta isoform isoform X1 [K00922; EC 2.7.1.153]
* Dnm1 (110318860): dynamin-1 isoform X1 [K01528; EC 3.6.5.5]
* Dnm3 (110322352): dynamin-3 isoform X1 [K01528; EC 3.6.5.5]
* Ctnnb1 (110328516): catenin beta-1 isoform X1 [K02105]
* Pik3r3 (110322865): phosphatidylinositol 3-kinase regulatory subunit gamma isoform X1 [K02649]
* Pik3r1 (110328811): phosphatidylinositol 3-kinase regulatory subunit alpha isoform X1 [K02649]
* Pik3r2 (110336420): phosphatidylinositol 3-kinase regulatory subunit beta [K02649]
* Rac1 (110339030): ras-related C3 botulinum toxin substrate 1 isoform X1 [K04392]
* Cdc42 (110322847): cell division control protein 42 homolog isoform X1 [K04393]
* Crkl (110329586): crk-like protein isoform X1 [K04438]
* Crk (110331717): adapter molecule crk isoform X1 [K04438]
* 110326378: transforming protein RhoA-like isoform X1 [K04513]
* Rhoa (110327907): transforming protein RhoA isoform X1 [K04513]
* Clta (110338632): clathrin light chain A isoform X1 [K04644]
* Cltb (110333789): clathrin light chain B isoform X1 [K04645]
* Cltc (110332091): clathrin heavy chain 1 isoform X1 [K04646]
* Cbl (110327640): E3 ubiquitin-protein ligase CBL isoform X1 [K04707; EC 2.3.2.27]
* Met (110316104): hepatocyte growth factor receptor [K05099; EC 2.7.10.1]
* Cdh1 (110337432): cadherin-1 isoform X1 [K05689]
* Ctnna2 (110316267): catenin alpha-2 isoform X1 [K05691]
* Ctnna3 (110326998): catenin alpha-3 isoform X1 [K05691]
* Ctnna1 (110333109): catenin alpha-1 isoform X1 [K05691]
* Actb (110313074): actin, cytoplasmic 1 [K05692]
* Actg1 (110331106): actin, cytoplasmic 2 [K05692]
* Vcl (110325180): vinculin isoform X1 [K05700]
* Src (110317793): proto-oncogene tyrosine-protein kinase Src isoform X1 [K05704; EC 2.7.10.2]
* Fn1 (110321151): fibronectin isoform X1 [K05717]
* Itgb1 (110337225): integrin beta-1 isoform X1 [K05719]
* Ptk2 (110334478): focal adhesion kinase 1 isoform X1 [K05725; EC 2.7.10.2]
* Bcar1 (110337447): breast cancer anti-estrogen resistance protein 1 isoform X1 [K05726]
* Wasf2 (110322998): wiskott-Aldrich syndrome protein family member 2 [K05748]
* Wasf1 (110326371): wiskott-Aldrich syndrome protein family member 1 [K05753]
* Arpc5l (110318541): actin-related protein 2/3 complex subunit 5-like protein [K05754]
* Arpc5 (110321734): actin-related protein 2/3 complex subunit 5 isoform X1 [K05754]
* Arpc4 (110316323): actin-related protein 2/3 complex subunit 4 isoform X1 [K05755]
* Arpc3 (110312925): actin-related protein 2/3 complex subunit 3 [K05756]
* Arpc1b (110339090): actin-related protein 2/3 complex subunit 1B isoform X1 [K05757]
* Arpc1a (110339155): actin-related protein 2/3 complex subunit 1A [K05757]
* Arpc2 (110321362): actin-related protein 2/3 complex subunit 2 isoform X1 [K05758]
* Pxn (110339109): LOW QUALITY PROTEIN: paxillin [K05760]
* Cttn (110321720): src substrate cortactin isoform X1 [K06106]
* Hcls1 (110329411): hematopoietic lineage cell-specific protein [K06106]
* Ilk (110335784): integrin-linked protein kinase isoform X1 [K06272; EC 2.7.11.1]
* Cav1 (110315910): caveolin-1 [K06278]
* Shc1 (110320247): SHC-transforming protein 1 isoform X1 [K06279]
* Itga5 (110334621): integrin alpha-5 isoform X1 [K06484]
* Rhog (110323634): rho-related GTP-binding protein RhoG [K07863]
* Gab1 (110337474): GRB2-associated-binding protein 1 isoform X1 [K09593]
* Elmo1 (110333604): engulfment and cell motility protein 1 [K12366]
* Cav2 (110315911): caveolin-2 [K12958]
* Cav3 (110317056): caveolin-3 [K12959]
* Dock1 (110337335): dedicator of cytokinesis protein 1 isoform X1 [K13708]
* Mad2l2 (110322837): mitotic spindle assembly checkpoint protein MAD2B isoform X1 [K13728]
* Arhgap10 (110337764): rho GTPase-activating protein 10 [K13736]
* Septin1 (110323002): septin 1 [K13737]
* Cd2ap (110335689): CD2-associated protein [K13738]
* Arhgef26 (110320047): rho guanine nucleotide exchange factor 26 [K13744]
* Septin12 (110329324): septin-12 isoform X1 [K16938]
* Septin9 (110331379): septin-9 isoform X1 [K16938]
* Septin3 (110334765): neuronal-specific septin-3 isoform X1 [K16938]
* Septin6 (110313769): septin-6 [K16939]
* Septin11 (110330698): LOW QUALITY PROTEIN: septin-11 [K16939]
* Septin8 (110331453): septin-8 isoform X1 [K16939]
* Septin2 (110321233): septin-2 isoform X1 [K16942]
* Actr2 (110330537): actin-related protein 2 isoform X1 [K17260]
* Shc2 (110326457): SHC-transforming protein 2 [K17447]
* Shc3 (110333751): SHC-transforming protein 3 isoform X1 [K17448]
* Shc4 (110318126): SHC-transforming protein 4 [K17449]
* Actr3b (110316188): actin-related protein 3B [K18584]
* Actr3 (110321226): actin-related protein 3 [K18584]
* Elmo2 (110319302): engulfment and cell motility protein 2 isoform X1 [K18985]
* Elmo3 (110337540): engulfment and cell motility protein 3 [K19241]
* Dnm2 (110327784): dynamin-2 isoform X1 [K23484; EC 3.6.5.5]
* Wasl (110316396): neural Wiskott-Aldrich syndrome protein isoform X1 [K23612]

The pathway described above: Bacterial invasion of epithelial cells - Mus pahari (shrew mouse)
KEGG pathway mpah05100
Class: Human Diseases > Infectious disease: bacterial

Many pathogenic bacteria can invade phagocytic and non-phagocytic cells and colonize them intracellularly, then become disseminated to other cells. Invasive bacteria induce their own uptake by non-phagocytic host cells (e.g. epithelial cells) using two mechanisms referred to as zipper model and trigger model. Listeria, Staphylococcus, Streptococcus, and Yersinia are examples of bacteria that enter using the zipper model. These bacteria express proteins on their surfaces that interact with cellular receptors, initiating signalling cascades that result in close apposition of the cellular membrane around the entering bacteria. Shigella and Salmonella are the examples of bacteria entering cells using the trigger model. These bacteria use type III secretion systems to inject protein effectors that interact with the actin cytoskeleton.
